One subsystem of EMBL GEMs Hyphomicrobium facile DSM 1565, a genome-scale metabolic model of Hyphomicrobium facile DSM 1565: 6 reactions and 7 genes.
The model file names no subsystems; reactions are grouped by the subsystem or pathway that their identifiers have in BiGG, VMH, KEGG or MetaCyc, so a group may be only a fragment of its pathway.

- L-Malate + NAD+ => CO2 + NADH + Pyruvate in the cytosol. Malic enzyme (NAD) (EC 1.1.1.39), encoded by WP_092864177.1.
- L-Malate + NADP+ => CO2 + NADPH + Pyruvate in the cytosol. Malic enzyme (NADP) (EC 1.1.1.40), encoded by WP_092869179.1.
- H2O + Diphosphate => H+ + 2 Phosphate in the cytosol. Inorganic diphosphatase (EC 3.6.1.1), encoded by WP_092867213.1 or WP_092868380.1 or WP_092868807.1.
- H2O + Inorganic triphosphate => H+ + Phosphate + Diphosphate in the cytosol. Inorganic triphosphatase (EC 3.6.1.25), encoded by WP_092867213.1 or WP_092868380.1.
- CO2 + H2O + Phosphoenolpyruvate => H+ + Oxaloacetate + Phosphate in the cytosol. Phosphoenolpyruvate carboxylase (EC 4.1.1.31), encoded by WP_092868632.1.
- ATP + Oxaloacetate => ADP + CO2 + Phosphoenolpyruvate in the cytosol. Phosphoenolpyruvate carboxykinase (EC 4.1.1.49), encoded by WP_092866140.1.

Subsystem: Anaplerotic Reactions